External stimuli response > toxic compounds > arsenic > vacuolar sequestration > glutathione S-conjugate transporter
Chlamydomonas reinhardtii, MapMan bin assignment (PLAZA 5.0)

Identifier: 26.7.2.4.1
Parent bin: External stimuli response > toxic compounds > arsenic > vacuolar sequestration

Genes assigned to this bin (1):
- CHLRE_04g228650v5 (uncharacterized protein)
